Oxidative phosphorylation - Candidatus Profftia tarda
KEGG pathway ptf00190
Organism: Candidatus Profftia tarda (Prokaryotes > Bacteria > Enterobacteria > Profftia)
The steps and any description are KEGG's general ones. This genome's genes are matched to them by orthology.
Only part of this genome's gene assignments is listed here.
Class: Metabolism > Energy metabolism

Reactions
* Ubiquinone + NADH + H+ => Ubiquinol + NAD+. Ubiquinone + NADH + H+ + 4 H+ <=> Ubiquinol + NAD+ + 4 H+ (R11945, EC 7.1.1.2). Catalysed by NADH-quinone oxidoreductase subunit A: nuoA (PROFFT_A_04970); NADH-quinone oxidoreductase subunit B: nuoB (PROFFT_A_04960); NADH-quinone oxidoreductase subunit E: nuoE (PROFFT_A_04940); NADH-quinone oxidoreductase subunit F: nuoF (PROFFT_A_04930); NADH-quinone oxidoreductase subunit G: nuoG (PROFFT_A_04920); NADH-quinone oxidoreductase subunit H: nuoH (PROFFT_A_04910); NADH-quinone oxidoreductase subunit I: nuoI (PROFFT_A_04900); NADH-quinone oxidoreductase subunit J: nuoJ (PROFFT_A_04890); NADH-quinone oxidoreductase subunit K: nuoK (PROFFT_A_04880); NADH-quinone oxidoreductase subunit L: nuoL (PROFFT_A_04870); NADH-quinone oxidoreductase subunit M: nuoM (PROFFT_A_04860); NADH-quinone oxidoreductase subunit N: nuoN (PROFFT_A_04850); NADH-quinone oxidoreductase subunit C/D: nuoC (PROFFT_A_04950).

Other genes on the map
* ppk (PROFFT_A_05120): polyphosphate kinase [K00937; EC 2.7.4.1]
* ppa (PROFFT_A_02800): inorganic pyrophosphatase [K01507; EC 3.6.1.1]
* atpB (PROFFT_A_06530): F-type H+-transporting ATPase subunit a [K02108]
* atpF (PROFFT_A_06550): F-type H+-transporting ATPase subunit b [K02109]
* atpE (PROFFT_A_06540): F-type H+-transporting ATPase subunit c [K02110]
* atpA (PROFFT_A_06570): F-type H+/Na+-transporting ATPase subunit alpha [K02111; EC 7.1.2.2, 7.2.2.1]
* atpD (PROFFT_A_06590): F-type H+/Na+-transporting ATPase subunit beta [K02112; EC 7.1.2.2, 7.2.2.1]
* atpH (PROFFT_A_06560): F-type H+-transporting ATPase subunit delta [K02113]
* atpC (PROFFT_A_06600): F-type H+-transporting ATPase subunit epsilon [K02114]
* atpG (PROFFT_A_06580): F-type H+-transporting ATPase subunit gamma [K02115]
* cyoE (PROFFT_A_06090): heme o synthase [K02257; EC 2.5.1.141]
* cyoA (PROFFT_A_06050): cytochrome o ubiquinol oxidase subunit II [K02297; EC 7.1.1.3]
* cyoB (PROFFT_A_06060): cytochrome o ubiquinol oxidase subunit I [K02298; EC 7.1.1.3]
* cyoC (PROFFT_A_06070): cytochrome o ubiquinol oxidase subunit III [K02299]
* cyoD (PROFFT_A_06080): cytochrome o ubiquinol oxidase subunit IV [K02300]

Modules complete in this genome
* NADH:quinone oxidoreductase, prokaryotes (M00144)
* Cytochrome o ubiquinol oxidase (M00417)
* F-type ATPase, prokaryotes and chloroplasts (M00157)
